Tricarboxylic acid cycle in Phialocephala subalpina

Class: Carbohydrate metabolism. Proteins placed by automatic annotation (unreviewed entries).

Sub-pathway: succinate from succinyl-CoA (ligase route)
Step 1 of 1: succinate--CoA ligase (ADP-forming) (EC 6.2.1.5). Genes: PAC_03728 (A0A1L7WM77), PAC_04613 (A0A1L7WPN2)
  succinate + ATP + CoA = succinyl-CoA + ADP + phosphate [RHEA:17661]

Sub-pathway: fumarate from succinate (eukaryal route)
Step 1 of 1: succinate dehydrogenase (EC 1.3.5.1). Genes: PAC_01161 (A0A1L7WEU8), PAC_15380 (A0A1L7XK97), PAC_15678 (A0A1L7XL84)
  a quinone + succinate = fumarate + a quinol [RHEA:40523]
